Organism: Ectothiorhodospira magna. Proteins placed by automatic annotation (unreviewed entries).

Sub-pathway: dUMP from dCTP (dUTP route)
Step 2 of 2: dUTP diphosphatase (EC 3.6.1.23). Genes: dut (SAMN05421693_11268, A0A1H9C5X4)
  dUTP + H2O = dUMP + diphosphate + H(+) [RHEA:10248]

Pathway: dUMP biosynthesis (pyrimidine metabolism) in Ectothiorhodospira magna.
